Malonyl-CoA biosynthesis in Pseudomonas viridiflava ICMP 13104

Class: Lipid metabolism. Proteins placed by automatic annotation (unreviewed entries).

Sub-pathway: malonyl-CoA from acetyl-CoA
Step 1 of 1: biotin carboxylase (EC 6.3.4.14). Genes: AO067_20610 (A0A0W0H2H5), AO067_00505 (A0A0W0HA16)
  N(6)-biotinyl-L-lysyl-[protein] + hydrogencarbonate + ATP = N(6)-carboxybiotinyl-L-lysyl-[protein] + ADP + phosphate + H(+) [RHEA:13501]
Step 1 of 1: acetyl-CoA carboxytransferase (EC 2.1.3.15). Genes: accD (AO067_17625, A0A0W0HKS5), accA (AO067_23945, A0A0W0HRC4)
  N(6)-carboxybiotinyl-L-lysyl-[protein] + acetyl-CoA = N(6)-biotinyl-L-lysyl-[protein] + malonyl-CoA [RHEA:54728]
